Organism: Trypanosoma theileri. Proteins placed by automatic annotation (unreviewed entries).

Member: UDP-glucose 4-epimerase (EC 5.1.3.2). Genes: TM35_000051690 (A0A1X0P4J8)
  UDP-alpha-D-glucose = UDP-alpha-D-galactose [RHEA:22168]

Pathway: galactose metabolism (carbohydrate metabolism) in Trypanosoma theileri.
